Tetrahydrofolate biosynthesis in Paraburkholderia diazotrophica

Class: Cofactor biosynthesis. Proteins placed by automatic annotation (unreviewed entries).

Sub-pathway: 7,8-dihydrofolate from 2-amino-4-hydroxy-6-hydroxymethyl-7,8-dihydropteridine diphosphate and 4-aminobenzoate
Step 1 of 2: dihydropteroate synthase (EC 2.5.1.15). Genes: SAMN05192539_1012120 (A0A1H6ZGT3)
  (7,8-dihydropterin-6-yl)methyl diphosphate + 4-aminobenzoate = 7,8-dihydropteroate + diphosphate [RHEA:19949]
Step 2 of 2: tetrahydrofolate synthase (EC 6.3.2.17); dihydrofolate synthase (EC 6.3.2.12). Genes: SAMN05192539_102828 (A0A1H7DB44)
  (6S)-5,6,7,8-tetrahydrofolyl-(gamma-L-Glu)(n) + L-glutamate + ATP = (6S)-5,6,7,8-tetrahydrofolyl-(gamma-L-Glu)(n+1) + ADP + phosphate + H(+) [RHEA:10580]
  7,8-dihydropteroate + L-glutamate + ATP = 7,8-dihydrofolate + ADP + phosphate + H(+) [RHEA:23584]
  10-formyltetrahydrofolyl-(gamma-L-Glu)(n) + L-glutamate + ATP = 10-formyltetrahydrofolyl-(gamma-L-Glu)(n+1) + ADP + phosphate + H(+) [RHEA:51904]
  (6R)-5,10-methylenetetrahydrofolyl-(gamma-L-Glu)(n) + L-glutamate + ATP = (6R)-5,10-methylenetetrahydrofolyl-(gamma-L-Glu)(n+1) + ADP + phosphate + H(+) [RHEA:51912]

Sub-pathway: 5,6,7,8-tetrahydrofolate from 7,8-dihydrofolate
Step 1 of 1: dihydrofolate reductase (EC 1.5.1.3). Genes: SAMN05192539_101219 (A0A1H6ZLX6)
  (6S)-5,6,7,8-tetrahydrofolate + NADP(+) = 7,8-dihydrofolate + NADPH + H(+) [RHEA:15009]

Not placed at a step:
Other members. Genes: SAMN05192539_102655 (A0A1H7DDQ1)
